Pathway: MAPK signaling pathway - fly - Ursus arctos (brown bear)
KEGG pathway uah04013
Organism: Ursus arctos (brown bear) (Eukaryotes > Animals > Mammals > Carnivora)
Projected from a reference pathway through KEGG orthologs, so not all of it need apply to this organism.
Class: Environmental Information Processing > Signal transduction

## Interactions and regulation (reference wiring, genes placed by orthology)
EGFR activates SHC1.
SHC1 activates SOS1/SOS2.
SOS1/SOS2 activates KRAS.
KRAS activates BRAF.
BRAF binds YWHAZ group (YWHAZ, YWHAB, YWHAQ, 113242785 [YWHAB_Q_Z]).
BRAF phosphorylates MAP2K1.
MAP2K1 phosphorylates MAPK1/MAPK3.
MAPK1/MAPK3 inhibits CIC, TLE3 group (TLE3, TLE2, TLE6, TLE1, TLE7, 113269823 [GRO]) and ETV7/ETV6 by phosphorylation.
MAPK1/MAPK3 phosphorylates ETS1.
ETS1 induces expression of PROX1.
TLE3 group represses expression of NR2E1.
CIC represses expression of NR2E1.
ETV7/ETV6 represses expression of PROX1.
RASA1 inhibits KRAS.
ROS1 activates GRB2 and PTPN11/113270688 [PTPN11].
GRB2 activates SOS1/SOS2.
PTPN11/113270688 [PTPN11] activates GRB2.
SPRY2 inhibits GRB2.
SPRY2 activates RASA3.
RASA3 inhibits KRAS.
PPP2CA/PPP2CB dephosphorylates KSR2 and BRAF.
KSR2 binds YWHAZ group.
CNKSR2 activates BRAF.
CNKSR2 binds SAMD12/SAMD10.
IPO7 activates MAPK1/MAPK3.
XPO1 inhibits ETV7/ETV6.
SIAH1/113240732 [SIAH1] binds TBL1X/TBL1XR1.
SIAH1/113240732 [SIAH1] activates UBE2D1/UBE2D2/UBE2D3.
FRK phosphorylates DOK2.
SRC phosphorylates DOK2.
TEC phosphorylates DOK2.
RREB1 inhibits JUN.
JUN induces expression of BMP4, PFN2 group (PFN2, PFN3, PFN4, PFN1, 113248676 [PFN]) and DUSP10.
DUSP10 inhibits MAPK8/MAPK9/MAPK10 by dephosphorylation.
MAPK8/MAPK9/MAPK10 phosphorylates JUN.
MAPK8/MAPK9/MAPK10 inhibits ETV7/ETV6 by phosphorylation.
ETV7/ETV6 represses expression of BMP4, PFN2 group and DUSP10.
RAC1 activates TNIK and MAP3K9.
TNIK phosphorylates MAP3K9 and MAP3K7.
TNIK binds TRAF6.
TRAF6 binds MAP3K7.
MAP3K7 phosphorylates MAP2K7 and MAP2K4.
MAP2K4 phosphorylates MAPK8/MAPK9/MAPK10.
MAP2K7 phosphorylates MAPK8/MAPK9/MAPK10.
MAP3K9 phosphorylates MAP2K7.
PPM1B inhibits MAP3K9 and MAP3K7 by dephosphorylation.
STRN/STRN4/STRN3 binds MAPK8/MAPK9/MAPK10, MAP2K7 and JUN.
CYLD activates TRAF6.
TAB2 binds TRAF6 and MAP3K7.
MAP3K4 phosphorylates MAP2K3.
MAP2K3 phosphorylates MAPK11 group (MAPK11, MAPK12, MAPK14, MAPK13).
MAPK11 group phosphorylates ATF2 and MEF2A.
MAPK11 group indirectly induces expression of TBX2.
ATF2 induces expression of DUOX1 group (DUOX1, DUOX2, 113246795 [DUOX], 113250192 [DUOX], 125280908 [DUOX], 125281381 [DUOX], 125281384 [DUOX], 125281397 [DUOX], 125281422 [DUOX], 125281937 [DUOX], 125281939 [DUOX], 125281946 [DUOX], 125281993 [DUOX], 125282078 [DUOX], 125282213 [DUOX], 130543918 [DUOX]).
MEF2A induces expression of SOD2.
MAP3K5 phosphorylates MAP2K3.
MAP3K7 phosphorylates MAP2K3.
MAP3K9 phosphorylates MAP2K3.
BMP4 activates BMPR1B.
BMPR1B acts indirectly on MAPK11 group.

## Genes
ETS1 (113259875): protein C-ets-1 isoform X2 [K02678]
SOS1 (113241630): LOW QUALITY PROTEIN: son of sevenless homolog 1 [K03099]
SOS2 (113266205): son of sevenless homolog 2 isoform X1 [K03099]
TRAF6 (113265029): TNF receptor-associated factor 6 [K03175; EC 2.3.2.27]
ETV7 (113243859): transcription factor ETV7 [K03211]
ETV6 (113257879): transcription factor ETV6 isoform X1 [K03211]
RASA1 (113255128): Ras GTPase-activating protein 1 [K04352]
EGFR (113257444): epidermal growth factor receptor isoform X1 [K04361; EC 2.7.10.1]
GRB2 (113244637): growth factor receptor-bound protein 2 [K04364]
BRAF (113265167): serine/threonine-protein kinase B-raf isoform X1 [K04365; EC 2.7.11.1]
MAP2K1 (113240885): dual specificity mitogen-activated protein kinase kinase 1 isoform X1 [K04368; EC 2.7.12.2]
MAPK1 (113247020): mitogen-activated protein kinase 1 [K04371; EC 2.7.11.24]
MAPK3 (113267646): LOW QUALITY PROTEIN: mitogen-activated protein kinase 3 [K04371; EC 2.7.11.24]
PPP2CA (113261737): serine/threonine-protein phosphatase 2A catalytic subunit alpha isoform [K04382; EC 3.1.3.16]
PPP2CB (113262137): serine/threonine-protein phosphatase 2A catalytic subunit beta isoform [K04382; EC 3.1.3.16]
RAC1 (113267943): ras-related C3 botulinum toxin substrate 1 isoform X2 [K04392]
TAB2 (113259542): TGF-beta-activated kinase 1 and MAP3K7-binding protein 2 [K04404]
MAP3K9 (113270380): mitogen-activated protein kinase kinase kinase 9 isoform X1 [K04417; EC 2.7.11.25]
MAP3K5 (113259481): mitogen-activated protein kinase kinase kinase 5 [K04426; EC 2.7.11.25]
MAP3K7 (113264818): mitogen-activated protein kinase kinase kinase 7 isoform X1 [K04427; EC 2.7.11.25]
MAP3K4 (113259629): mitogen-activated protein kinase kinase kinase 4 isoform X2 [K04428; EC 2.7.11.25]
MAP2K4 (113271224): dual specificity mitogen-activated protein kinase kinase 4 isoform X2 [K04430; EC 2.7.12.2]
MAP2K7 (113242915): dual specificity mitogen-activated protein kinase kinase 7 isoform X1 [K04431; EC 2.7.12.2]
MAP2K3 (113271318): dual specificity mitogen-activated protein kinase kinase 3 [K04432; EC 2.7.12.2]
MAPK8 (113243106): mitogen-activated protein kinase 8 isoform X2 [K04440; EC 2.7.11.24]
MAPK9 (113261548): mitogen-activated protein kinase 9 isoform X1 [K04440; EC 2.7.11.24]
MAPK10 (113263180): mitogen-activated protein kinase 10 isoform X1 [K04440; EC 2.7.11.24]
MAPK11 (113241613): mitogen-activated protein kinase 11 [K04441; EC 2.7.11.24]
MAPK12 (113241615): mitogen-activated protein kinase 12 [K04441; EC 2.7.11.24]
MAPK14 (113243852): mitogen-activated protein kinase 14 isoform X1 [K04441; EC 2.7.11.24]
MAPK13 (113243854): mitogen-activated protein kinase 13 [K04441; EC 2.7.11.24]
JUN (113254611): transcription factor Jun [K04448]
ATF2 (113250749): cyclic AMP-dependent transcription factor ATF-2 isoform X1 [K04450]
PPM1B (113246257): protein phosphatase 1B isoform X5 [K04461; EC 3.1.3.16]
TLE3 (113240924): transducin-like enhancer protein 3 isoform X1 [K04497]
TLE2 (113242769): transducin-like enhancer protein 2 isoform X1 [K04497]
TLE6 (113242774): transducin-like enhancer protein 6 isoform X1 [K04497]
TLE1 (113269821): transducin-like enhancer protein 1 isoform X1 [K04497]
113269823: groucho [K04497]
TLE7 (123000789): transducin-like enhancer protein 7 [K04497]
113240732: E3 ubiquitin-protein ligase SIAH1-like [K04506; EC 2.3.2.27]
SIAH1 (113252213): E3 ubiquitin-protein ligase SIAH1 isoform X1 [K04506; EC 2.3.2.27]
TBL1X (113240750): F-box-like/WD repeat-containing protein TBL1X isoform X1 [K04508]
TBL1XR1 (113254896): F-box-like/WD repeat-containing protein TBL1XR1 isoform X1 [K04508]
TBL1X (125281558): F-box-like/WD repeat-containing protein TBL1X isoform X1 [K04508]
SOD2 (113259615): superoxide dismutase [Mn], mitochondrial [K04564; EC 1.15.1.1]
BMP4 (113242361): bone morphogenetic protein 4 [K04662]
ROS1 (113259385): proto-oncogene tyrosine-protein kinase ROS [K05088; EC 2.7.10.1]
SRC (113258578): proto-oncogene tyrosine-protein kinase Src [K05704; EC 2.7.10.2]
113248676: profilin-1-like [K05759]
PFN2 (113254055): profilin-2 isoform X1 [K05759]
PFN3 (113264150): profilin-3 [K05759]
PFN4 (113270511): profilin-4 [K05759]
PFN1 (113271075): profilin-1 [K05759]
SHC1 (113245295): SHC-transforming protein 1 isoform X1 [K06279]
UBE2D1 (113259064): ubiquitin-conjugating enzyme E2 D1 isoform X1 [K06689; EC 2.3.2.23]
UBE2D2 (113261812): ubiquitin-conjugating enzyme E2 D2 [K06689; EC 2.3.2.23]
UBE2D3 (113263096): ubiquitin-conjugating enzyme E2 D3 isoform X8 [K06689; EC 2.3.2.23]
PTPN11 (113266983): tyrosine-protein phosphatase non-receptor type 11 [K07293; EC 3.1.3.48]
113270688: tyrosine-protein phosphatase non-receptor type 11-like [K07293; EC 3.1.3.48]
TEC (113262469): tyrosine-protein kinase Tec isoform X2 [K07364; EC 2.7.10.2]
KRAS (113257792): GTPase KRas isoform X1 [K07827]
NR2E1 (113264691): nuclear receptor subfamily 2 group E member 1 [K08545]
CYLD (113252226): ubiquitin carboxyl-terminal hydrolase CYLD isoform X1 [K08601; EC 3.4.19.12]
TNIK (113255084): TRAF2 and NCK-interacting protein kinase isoform X5 [K08840; EC 2.7.11.1]
FRK (113247893): tyrosine-protein kinase FRK [K08892; EC 2.7.10.2]
MEF2A (113263641): myocyte-specific enhancer factor 2A isoform X2 [K09260]
TBX2 (113268906): T-box transcription factor TBX2 [K10176]
RASA3 (113247558): Ras GTPase-activating protein 3 [K12380]
113246795: LOW QUALITY PROTEIN: dual oxidase 1-like [K13411; EC 1.6.3.1, 1.11.1.-]
DUOX1 (113249136): LOW QUALITY PROTEIN: dual oxidase 1-like [K13411; EC 1.6.3.1, 1.11.1.-]
113250192: LOW QUALITY PROTEIN: dual oxidase 1-like [K13411; EC 1.6.3.1, 1.11.1.-]
DUOX2 (113269715): dual oxidase 2 [K13411; EC 1.6.3.1, 1.11.1.-]
125280908: LOW QUALITY PROTEIN: dual oxidase 1-like [K13411; EC 1.6.3.1, 1.11.1.-]
125281381: LOW QUALITY PROTEIN: dual oxidase 1-like [K13411; EC 1.6.3.1, 1.11.1.-]
125281384: LOW QUALITY PROTEIN: dual oxidase 1-like [K13411; EC 1.6.3.1, 1.11.1.-]
125281397: LOW QUALITY PROTEIN: dual oxidase 1-like [K13411; EC 1.6.3.1, 1.11.1.-]
125281422: LOW QUALITY PROTEIN: dual oxidase 1-like [K13411; EC 1.6.3.1, 1.11.1.-]
125281937: LOW QUALITY PROTEIN: dual oxidase 1-like [K13411; EC 1.6.3.1, 1.11.1.-]
125281939: LOW QUALITY PROTEIN: dual oxidase 1-like [K13411; EC 1.6.3.1, 1.11.1.-]
125281946: LOW QUALITY PROTEIN: dual oxidase 1-like [K13411; EC 1.6.3.1, 1.11.1.-]
125281993: LOW QUALITY PROTEIN: dual oxidase 1-like [K13411; EC 1.6.3.1, 1.11.1.-]
125282078: LOW QUALITY PROTEIN: dual oxidase 1-like [K13411; EC 1.6.3.1, 1.11.1.-]
125282213: LOW QUALITY PROTEIN: dual oxidase 1-like [K13411; EC 1.6.3.1, 1.11.1.-]
130543918: LOW QUALITY PROTEIN: dual oxidase 1-like [K13411; EC 1.6.3.1, 1.11.1.-]
BMPR1B (113263130): bone morphogenetic protein receptor type-1B isoform X1 [K13578; EC 2.7.11.30]
XPO1 (113245218): exportin-1 [K14290]
113242785: 14-3-3 protein zeta/delta-like [K16197]
YWHAZ (113252869): 14-3-3 protein zeta/delta [K16197]
YWHAB (113258642): 14-3-3 protein beta/alpha [K16197]
YWHAQ (113269739): 14-3-3 protein theta [K16197]
SPRY2 (113251451): protein sprouty homolog 2 isoform X1 [K17383]
CNKSR2 (113242237): connector enhancer of kinase suppressor of Ras 2 [K17536]
STRN (113241282): striatin 1/3/4 [K17608]
STRN4 (113243386): striatin 1/3/4 [K17608]
STRN3 (113266095): striatin 1/3/4 [K17608]
KSR2 (113267015): LOW QUALITY PROTEIN: kinase suppressor of Ras 2 [K18529; EC 2.7.11.1]
RREB1 (113264425): ras-responsive element-binding protein 1 isoform X1 [K20210]
PROX1 (113262688): prospero homeobox protein 1 isoform X1 [K20211]
DUSP10 (113268713): dual specificity protein phosphatase 10 [K20216; EC 3.1.3.16, 3.1.3.48]
IPO7 (113245805): importin-7 [K20223]
CIC (113243516): protein capicua homolog isoform X1 [K20225]
DOK2 (113270015): docking protein 2 [K20234]
SAMD12 (113252788): sterile alpha motif domain-containing protein 10/12 [K28209]
SAMD10 (113258828): sterile alpha motif domain-containing protein 10/12 [K28209]
